Nutrient uptake > nitrogen assimilation > systemic nitrogen signalling > signalling polypeptide (CEP)
Ananas comosus, MapMan bin assignment (PLAZA 5.0)

Identifier: 25.1.1.1
Parent bin: Nutrient uptake > nitrogen assimilation > systemic nitrogen signalling

Genes assigned to this bin (2):
- Aco001295
- Aco009533
